Protein lipoylation via exogenous pathway in Tricholomella constricta

Class: Protein modification. Proteins placed by automatic annotation (unreviewed entries).

Other members. Genes: D9615_000764 (A0A8H5MBQ3)
